Cell cycle organisation > mitosis and meiosis > meiotic recombination > meiotic crossover > class I interference-sensitive crossover pathway > SHOC1-PTD heterodimer > component PTD
Trochodendron aralioides, MapMan bin assignment (PLAZA 5.0)

Identifier: 13.3.5.5.1.4.1
Parent bin: Cell cycle organisation > mitosis and meiosis > meiotic recombination > meiotic crossover > class I interference-sensitive crossover pathway > SHOC1-PTD heterodimer

Genes assigned to this bin (1):
- TAR625G0361
